# Galactose metabolism - Actinotignum urinale
KEGG pathway auu00052
Organism: Actinotignum urinale (Prokaryotes > Bacteria > Actinomycetota > Actinotignum)
Projected from a reference pathway through KEGG orthologs, so not all of it need apply to this organism.
Only part of this genome's gene assignments is listed here.
Class: Metabolism > Carbohydrate metabolism

## Reactions
  D-Galactose <=> alpha-D-Galactose (R10619, EC 5.1.3.3). Catalysed by aldose 1-epimerase: CJ184_003630, CJ184_006470.
  D-Galactose <=> D-Tagatose (R13545, EC 5.3.1.4). Catalysed by L-arabinose isomerase: araA (CJ184_003635).
  Lactose => alpha-D-Glucose + D-Galactose. Lactose + H2O <=> alpha-D-Glucose + D-Galactose (R01678, EC 3.2.1.23). Catalysed by beta-galactosidase: CJ184_003675.
  alpha-D-Glucose <=> alpha-D-Glucose 6-phosphate. ATP + alpha-D-Glucose <=> ADP + alpha-D-Glucose 6-phosphate (R01786, EC 2.7.1.2). Catalysed by glucokinase: CJ184_002265, CJ184_002570.
  Galactan => D-Galactose. Galactan + H2O <=> D-Galactose + Galactan (R01105, EC 3.2.1.23). Catalysed by beta-galactosidase: CJ184_003675.
  D-Glucose 1-phosphate <=> alpha-D-Glucose 6-phosphate (R00959, EC 5.4.2.2). Catalysed by phosphoglucomutase: pgm (CJ184_002475).
